A KEGG organism pathway
Organism: Sphingobacterium zhuxiongii (Prokaryotes > Bacteria > Bacteroidota > Sphingobacterium)
The steps and any description are KEGG's general ones. This genome's genes are matched to them by orthology.

[Genes]
- GFH32_03895: aminotransferase class I/II-fold pyridoxal phosphate-dependent enzyme [K00654; EC 2.3.1.50]
- GFH32_02385: glucosylceramidase [K01201; EC 3.2.1.45]
- GFH32_02015: aminopeptidase [K01372; EC 3.4.22.40]
- hutH (GFH32_04505): histidine ammonia-lyase [K01745; EC 4.3.1.3]
- GFH32_06150: aromatic amino acid lyase [K01745; EC 4.3.1.3]

Name of this pathway: Cornified envelope formation - Sphingobacterium zhuxiongii
KEGG pathway sphe04382
Class: Organismal Systems > Development and regeneration
